Pathway: Fructose and mannose metabolism - Mesorhizobium erdmanii
KEGG pathway merd00051
Organism: Mesorhizobium erdmanii (Prokaryotes > Bacteria > Alphaproteobacteria > Mesorhizobium)
The steps and any description are KEGG's general ones. This genome's genes are matched to them by orthology.
Class: Metabolism > Carbohydrate metabolism

GDP-Man biosynthesis, Fru-6P => GDP-Man (module M01000, complete in this genome)
Step 1: D-Fructose 6-phosphate <=> D-Mannose 6-phosphate. D-Mannose 6-phosphate <=> D-Fructose 6-phosphate (R00772, EC 5.3.1.8). Catalysed by mannose-1-phosphate guanylyltransferase / mannose-6-phosphate isomerase: EB233_24845, EB233_31305.
Step 2: D-Mannose 6-phosphate <=> D-Mannose 1-phosphate (R01818, EC 5.4.2.8). Catalysed by phosphomannomutase: EB233_24850, EB233_31310; phosphomannomutase / phosphoglucomutase: EB233_27620.
Step 3: D-Mannose 1-phosphate => GDP-mannose. GTP + D-Mannose 1-phosphate <=> Diphosphate + GDP-mannose (R00885, EC 2.7.7.13). Catalysed by mannose-1-phosphate guanylyltransferase / mannose-6-phosphate isomerase: EB233_24845, EB233_31305.

GDP-D-Rha biosynthesis, GDP-Man => GDP-D-Rha (module M01018, complete in this genome)
Step 1: GDP-mannose => GDP-4-dehydro-6-deoxy-D-mannose. GDP-mannose <=> GDP-4-dehydro-6-deoxy-D-mannose + H2O (R00888, EC 4.2.1.47). Catalysed by GDPmannose 4,6-dehydratase: gmd (EB233_24840), gmd (EB233_31080), gmd (EB233_10055).
Step 2: GDP-4-dehydro-6-deoxy-D-mannose <=> GDP-6-deoxy-D-mannose. GDP-6-deoxy-D-mannose + NAD+ <=> GDP-4-dehydro-6-deoxy-D-mannose + NADH + H+ (R03397, EC 1.1.1.281). Catalysed by GDP-4-dehydro-6-deoxy-D-mannose reductase: EB233_24835. Alternatively: GDP-6-deoxy-D-mannose + NADP+ <=> GDP-4-dehydro-6-deoxy-D-mannose + NADPH + H+ (R03399, EC 1.1.1.281). Catalysed by GDP-4-dehydro-6-deoxy-D-mannose reductase: EB233_24835.

Further reactions
- GDP-4-dehydro-6-deoxy-D-mannose => GDP-L-fucose. GDP-L-fucose + NADP+ <=> GDP-4-dehydro-6-deoxy-D-mannose + NADPH + H+ (R05692, EC 1.1.1.271). Catalysed by GDP-L-fucose synthase: EB233_31075, EB233_10060.
- D-Fructose => D-Fructose 6-phosphate. ATP + D-Fructose <=> ADP + D-Fructose 6-phosphate (R00760, EC 2.7.1.4). Catalysed by fructokinase: EB233_24725.
- D-Fructose 6-phosphate => D-Fructose 1,6-bisphosphate. ATP + D-Fructose 6-phosphate <=> ADP + D-Fructose 1,6-bisphosphate (R00756, EC 2.7.1.11). Catalysed by ATP-dependent phosphofructokinase / diphosphate-dependent phosphofructokinase: EB233_02250.
- D-Fructose 1,6-bisphosphate => D-Fructose 6-phosphate. D-Fructose 1,6-bisphosphate + H2O <=> D-Fructose 6-phosphate + Orthophosphate (R00762, EC 3.1.3.11). Catalysed by fructose-1,6-bisphosphatase II / sedoheptulose-1,7-bisphosphatase: glpX (EB233_18250).
- D-Fructose 6-phosphate <=> D-Fructose 1,6-bisphosphate. Diphosphate + D-Fructose 6-phosphate <=> Orthophosphate + D-Fructose 1,6-bisphosphate (R00764, EC 2.7.1.90). Catalysed by ATP-dependent phosphofructokinase / diphosphate-dependent phosphofructokinase: EB233_02250.
- D-Fructose 1,6-bisphosphate <=> D-Glyceraldehyde 3-phosphate. D-Fructose 1,6-bisphosphate <=> Glycerone phosphate + D-Glyceraldehyde 3-phosphate (R01068, EC 4.1.2.13). Catalysed by fructose-bisphosphate aldolase, class I: EB233_07110; fructose-bisphosphate aldolase, class II: EB233_25875; fructose-bisphosphate aldolase, class I: EB233_26095.
- D-Glyceraldehyde 3-phosphate <=> Glycerone phosphate (R01015, EC 5.3.1.1). Catalysed by triosephosphate isomerase (TIM): EB233_19485.
- D-Fructose 1-phosphate <=> Glycerone phosphate + D-Glyceraldehyde (R02568, EC 4.1.2.13). Catalysed by fructose-bisphosphate aldolase, class I: EB233_07110; fructose-bisphosphate aldolase, class II: EB233_25875; fructose-bisphosphate aldolase, class I: EB233_26095.
- D-Mannose => D-Mannose 6-phosphate. Protein N(pi)-phospho-L-histidine + D-Mannose <=> Protein histidine + D-Mannose 6-phosphate (R02630, EC 2.7.1.191). Catalysed by mannose PTS system EIIA component: EB233_02075.
- L-Rhamnose <=> L-Rhamnulose (R02437, EC 5.3.1.14). Catalysed by L-rhamnose isomerase / sugar isomerase: rhaI (EB233_31705).
- 2-Dehydro-3-deoxy-L-rhamnonate => 2,4-Diketo-3-deoxy-L-fuconate. 2-Dehydro-3-deoxy-L-rhamnonate + NAD+ <=> 2,4-Diketo-3-deoxy-L-fuconate + NADH + H+ (R11339, EC 1.1.1.401). Catalysed by 2-dehydro-3-deoxy-L-rhamnonate dehydrogenase (NAD+): EB233_01420.
- alpha-D-Glucose <=> D-Fructose (R00878, EC 5.3.1.5). Catalysed by xylose isomerase: xylA (EB233_02290).
- D-Sorbitol => Sorbitol 6-phosphate. Protein N(pi)-phospho-L-histidine + D-Sorbitol <=> Protein histidine + Sorbitol 6-phosphate (R05820, EC 2.7.1.198). Catalysed by glucitol/sorbitol PTS system EIIA component: EB233_07655; glucitol/sorbitol PTS system EIIB component: EB233_07650; glucitol/sorbitol PTS system EIIC component: EB233_07645.
- L-Fucose => L-Fucono-1,5-lactone. L-Fucose + NAD+ <=> L-Fucono-1,5-lactone + NADH + H+ (R08926, EC 1.1.1.122). Catalysed by D-threo-aldose 1-dehydrogenase: EB233_21710, EB233_09095.
- 2-Dehydro-3-deoxy-L-fuconate => 2,4-Diketo-3-deoxy-L-fuconate. 2-Dehydro-3-deoxy-L-fuconate + NAD+ <=> 2,4-Diketo-3-deoxy-L-fuconate + NADH + H+ (R10690, EC 1.1.1.434). Catalysed by 2-dehydro-3-deoxy-L-fuconate 4-dehydrogenase: EB233_03560.
- Mannitol <=> D-Fructose. Mannitol + NAD+ <=> D-Fructose + NADH + H+ (R00868, EC 1.1.1.67). Catalysed by mannitol 2-dehydrogenase: EB233_02945.
- D-Mannitol 1-phosphate <=> Mannitol. D-Mannitol 1-phosphate + H2O <=> Mannitol + Orthophosphate (R02167, EC 3.1.3.22). Catalysed by mannitol-1-/sugar-/sorbitol-6-phosphatase: EB233_05945.

Modules complete in this genome
- GDP-L-Fuc biosynthesis, GDP-Man => GDP-L-Fuc (M01016)
- GDP-Man biosynthesis, Fru-6P => GDP-Man (M01000)
- GDP-D-Rha biosynthesis, GDP-Man => GDP-D-Rha (M01018)
